# Pentose and glucuronate interconversions - Cobetia marina
KEGG pathway cmai00040
Organism: Cobetia marina (Prokaryotes > Bacteria > other Gammaproteobacteria > Cobetia)
Derived from the reference map by orthology, which does not show that the pathway is active here.
Class: Metabolism > Carbohydrate metabolism

[Reactions]
UDP-glucose <=> UDP-glucuronate. UDP-glucose + H2O + 2 NAD+ <=> UDP-glucuronate + 2 NADH + 2 H+ (R00286, EC 1.1.1.22). Catalysed by UDPglucose 6-dehydrogenase: BFX80_09135, BFX80_05100, BFX80_06020, BFX80_06590.
D-Xylulose <=> D-Xylulose 5-phosphate. ATP + D-Xylulose <=> ADP + D-Xylulose 5-phosphate (R01639, EC 2.7.1.17). Catalysed by xylulokinase: BFX80_11510.
D-Glucose 1-phosphate => UDP-glucose. UTP + D-Glucose 1-phosphate <=> Diphosphate + UDP-glucose (R00289, EC 2.7.7.9). Catalysed by UTP--glucose-1-phosphate uridylyltransferase: BFX80_09140.
D-Mannonate <=> 2-Dehydro-3-deoxy-D-gluconate. D-Mannonate <=> 2-Dehydro-3-deoxy-D-gluconate + H2O (R05606, EC 4.2.1.8). Catalysed by mannonate dehydratase: BFX80_06845.
D-Xylose => D-Xylonolactone. D-Xylose + NAD+ <=> D-Xylonolactone + NADH + H+ (R01429, EC 1.1.1.175). Catalysed by D-xylose 1-dehydrogenase: BFX80_10805.
2,5-Dioxopentanoate => 2-Oxoglutarate. 2,5-Dioxopentanoate + NADP+ + H2O <=> 2-Oxoglutarate + NADPH + H+ (R00264, EC 1.2.1.26). Catalysed by 2,5-dioxopentanoate dehydrogenase: BFX80_06450, BFX80_06880.
4-Deoxy-L-threo-hex-4-enopyranuronate <=> 5-Dehydro-4-deoxy-D-glucuronate (R13196, EC 4.2.99.25). Catalysed by unsaturated pyranuronate lyase: BFX80_07150.
2-Dehydro-3-deoxy-D-gluconate <=> (4S)-4,6-Dihydroxy-2,5-dioxohexanoate. 2-Dehydro-3-deoxy-D-gluconate + NAD+ <=> (4S)-4,6-Dihydroxy-2,5-dioxohexanoate + NADH + H+ (R01542, EC 1.1.1.127). Catalysed by 2-dehydro-3-deoxy-D-gluconate 5-dehydrogenase: BFX80_10475.
D-Ribulose 5-phosphate <=> D-Xylulose 5-phosphate (R01529, EC 5.1.3.1). Catalysed by ribulose-phosphate 3-epimerase: BFX80_14065.
